7,8-dihydroneopterin triphosphate biosynthesis in Nocardia terpenica

Class: Cofactor biosynthesis. Proteins placed by automatic annotation (unreviewed entries).

Sub-pathway: 7,8-dihydroneopterin triphosphate from GTP
Step 1 of 1: GTP cyclohydrolase I (EC 3.5.4.16). Genes: folE (AWN90_12840, A0A164HPZ8)
  GTP + H2O = 7,8-dihydroneopterin 3'-triphosphate + formate + H(+) [RHEA:17473]
